Biotin biosynthesis in Micromonospora pisi

Class: Cofactor biosynthesis. Proteins placed by automatic annotation (unreviewed entries).

Sub-pathway: 7,8-diaminononanoate from 8-amino-7-oxononanoate (SAM route)
Step 1 of 1: adenosylmethionine--8-amino-7-oxononanoate transaminase (EC 2.6.1.62). Genes: bioA (BDK92_6089, A0A495JRT7)
  (8S)-8-amino-7-oxononanoate + S-adenosyl-L-methionine = S-adenosyl-4-methylsulfanyl-2-oxobutanoate + (7R,8S)-7,8-diammoniononanoate [RHEA:16861]

Sub-pathway: biotin from 7,8-diaminononanoate
Step 1 of 2: dethiobiotin synthase (EC 6.3.3.3). Genes: bioD (BDK92_5415, A0A495JQB6)
  (7R,8S)-7,8-diammoniononanoate + CO2 + ATP = (4R,5S)-dethiobiotin + ADP + phosphate + 3 H(+) [RHEA:15805]
Step 2 of 2: biotin synthase (EC 2.8.1.6). Genes: bioB (BDK92_5413, A0A495JSI5), bioB (BDK92_7425, A0A495JV83)
  (4R,5S)-dethiobiotin + (sulfur carrier)-SH + 2 reduced [2Fe-2S]-[ferredoxin] + 2 S-adenosyl-L-methionine = (sulfur carrier)-H + biotin + 2 5'-deoxyadenosine + 2 L-methionine + 2 oxidized [2Fe-2S]-[ferredoxin] [RHEA:22060]
